Organism: Halothermothrix orenii H 168. Proteins placed by automatic annotation (unreviewed entries).

Sub-pathway: L-methionine from S-methyl-5-thio-alpha-D-ribose 1-phosphate
Step 1 of 6: S-methyl-5-thioribose-1-phosphate isomerase (EC 5.3.1.23). Genes: mtnA (Hore_18480, B8CZ78)
  5-(methylsulfanyl)-alpha-D-ribose 1-phosphate = 5-(methylsulfanyl)-D-ribulose 1-phosphate [RHEA:19989]

Pathway: L-methionine biosynthesis via salvage pathway (amino-acid biosynthesis) in Halothermothrix orenii H 168.
